IMP biosynthesis via de novo pathway in Pedobacter nyackensis

Class: Purine metabolism. Proteins placed by automatic annotation (unreviewed entries).

Sub-pathway: IMP from 5-formamido-1-(5-phospho-D-ribosyl)imidazole-4-carboxamide
Step 1 of 1: IMP cyclohydrolase (EC 3.5.4.10); phosphoribosylaminoimidazolecarboxamide formyltransferase (EC 2.1.2.3). Genes: purH (SAMN04488101_1162, A0A1W2ETW2)
  IMP + H2O = 5-formamido-1-(5-phospho-D-ribosyl)imidazole-4-carboxamide [RHEA:18445]
  (6R)-10-formyltetrahydrofolate + 5-amino-1-(5-phospho-beta-D-ribosyl)imidazole-4-carboxamide = 5-formamido-1-(5-phospho-D-ribosyl)imidazole-4-carboxamide + (6S)-5,6,7,8-tetrahydrofolate [RHEA:22192]

Sub-pathway: N(1)-(5-phospho-D-ribosyl)glycinamide from 5-phospho-alpha-D-ribose 1-diphosphate
Step 2 of 2: phosphoribosylamine--glycine ligase (EC 6.3.4.13). Genes: purD (SAMN04488101_102397, A0A1W2BEG8)
  5-phospho-beta-D-ribosylamine + glycine + ATP = N(1)-(5-phospho-beta-D-ribosyl)glycinamide + ADP + phosphate + H(+) [RHEA:17453]

Sub-pathway: N(2)-formyl-N(1)-(5-phospho-D-ribosyl)glycinamide from N(1)-(5-phospho-D-ribosyl)glycinamide (10-formyl THF route)
Step 1 of 1: phosphoribosylglycinamide formyltransferase 1 (EC 2.1.2.2). Genes: purN (SAMN04488101_1116, A0A1W2EB62)
  N(1)-(5-phospho-beta-D-ribosyl)glycinamide + (6R)-10-formyltetrahydrofolate = N(2)-formyl-N(1)-(5-phospho-beta-D-ribosyl)glycinamide + (6S)-5,6,7,8-tetrahydrofolate + H(+) [RHEA:15053]

Sub-pathway: 5-amino-1-(5-phospho-D-ribosyl)imidazole from N(2)-formyl-N(1)-(5-phospho-D-ribosyl)glycinamide
Step 1 of 2: phosphoribosylformylglycinamidine synthase (EC 6.3.5.3). Genes: purL (SAMN04488101_10468, A0A1W2CP73)
  N(2)-formyl-N(1)-(5-phospho-beta-D-ribosyl)glycinamide + L-glutamine + ATP + H2O = 2-formamido-N(1)-(5-O-phospho-beta-D-ribosyl)acetamidine + L-glutamate + ADP + phosphate + H(+) [RHEA:17129]
Step 2 of 2: phosphoribosylformylglycinamidine cyclo-ligase (EC 6.3.3.1). Genes: SAMN04488101_10462 (A0A1W2CQX2)
  2-formamido-N(1)-(5-O-phospho-beta-D-ribosyl)acetamidine + ATP = 5-amino-1-(5-phospho-beta-D-ribosyl)imidazole + ADP + phosphate + H(+) [RHEA:23032]

Sub-pathway: 5-amino-1-(5-phospho-D-ribosyl)imidazole-4-carboxylate from 5-amino-1-(5-phospho-D-ribosyl)imidazole (N5-CAIR route)
Step 1 of 2: 5-(carboxyamino)imidazole ribonucleotide synthase (EC 6.3.4.18). Genes: purK (SAMN04488101_10885, A0A1W2DTK5)
  5-amino-1-(5-phospho-beta-D-ribosyl)imidazole + hydrogencarbonate + ATP = 5-carboxyamino-1-(5-phospho-D-ribosyl)imidazole + ADP + phosphate + 2 H(+) [RHEA:19317]
Step 2 of 2: 5-(carboxyamino)imidazole ribonucleotide mutase (EC 5.4.99.18). Genes: purE (SAMN04488101_10886, A0A1W2DTQ8)
  5-carboxyamino-1-(5-phospho-D-ribosyl)imidazole + H(+) = 5-amino-1-(5-phospho-D-ribosyl)imidazole-4-carboxylate [RHEA:13193]

Sub-pathway: 5-amino-1-(5-phospho-D-ribosyl)imidazole-4-carboxamide from 5-amino-1-(5-phospho-D-ribosyl)imidazole-4-carboxylate
Step 1 of 2: phosphoribosylaminoimidazolesuccinocarboxamide synthase (EC 6.3.2.6). Genes: purC (SAMN04488101_108116, A0A1W2DU77)
  5-amino-1-(5-phospho-D-ribosyl)imidazole-4-carboxylate + L-aspartate + ATP = (2S)-2-[5-amino-1-(5-phospho-beta-D-ribosyl)imidazole-4-carboxamido]succinate + ADP + phosphate + 2 H(+) [RHEA:22628]
Step 2 of 2: adenylosuccinate lyase (EC 4.3.2.2). Genes: SAMN04488101_104101 (A0A1W2CPJ2)
  (2S)-2-[5-amino-1-(5-phospho-beta-D-ribosyl)imidazole-4-carboxamido]succinate = 5-amino-1-(5-phospho-beta-D-ribosyl)imidazole-4-carboxamide + fumarate [RHEA:23920]
  N(6)-(1,2-dicarboxyethyl)-AMP = fumarate + AMP [RHEA:16853]

Sub-pathway: formate from 10-formyl-5,6,7,8-tetrahydrofolate
Step 1 of 1: formyltetrahydrofolate deformylase (EC 3.5.1.10). Genes: purU (SAMN04488101_1034, A0A1W2BZJ2)
  (6R)-10-formyltetrahydrofolate + H2O = (6S)-5,6,7,8-tetrahydrofolate + formate + H(+) [RHEA:19833]
